Organism: Mus musculus (translated from human by orthology)
Evidence: text mining, prediction, high-throughput screens or automatic expansion of pathway diagrams; not curated as such by hand

Text-mined or predicted regulation:
1. Transcription factors without a cited paper, each regulates transcription of [this gene product]: Bach2, Nr2f2, Nr5a2, Pcgf2, Pgr, Rbpj, Twist1 [ReMap, DoRothEA confidence D]; Cebpa, Ctcf, E2f1, Egr1, Fos, Foxa1, Gata3, Hnf4a, Prdm14, Stat1, Tfap2c [PAZAR, DoRothEA confidence D]; Ebf1 [HOCOMOCO, ReMap, DoRothEA confidence C]; Esr1 [PAZAR, ReMap, DoRothEA confidence B]

Target: Rbm20
Identifier: Q3UQS8
Protein name: RNA-binding protein 20